alpha-Linolenic acid metabolism - Dermatobacter hominis
KEGG pathway dhi00592
Organism: Dermatobacter hominis (Prokaryotes > Bacteria > Actinomycetota > Dermatobacter)
Genes are placed on KEGG's reference pathway by orthology. The organism may not use every step.
Class: Metabolism > Lipid metabolism

[Reactions]
  3-Oxo-OPC8-CoA => OPC6-CoA. OPC6-CoA + Acetyl-CoA <=> CoA + 3-Oxo-OPC8-CoA (R07891, EC 2.3.1.16). Catalysed by acetyl-CoA acyltransferase: LH044_12915, LH044_17595, LH044_08445.
  3-Oxo-OPC6-CoA => OPC4-CoA. OPC4-CoA + Acetyl-CoA <=> CoA + 3-Oxo-OPC6-CoA (R07895, EC 2.3.1.16). Catalysed by acetyl-CoA acyltransferase: LH044_12915, LH044_17595, LH044_08445.
  3-Oxo-OPC4-CoA => (+)-7-Isojasmonic acid CoA. (+)-7-Isojasmonic acid CoA + Acetyl-CoA <=> CoA + 3-Oxo-OPC4-CoA (R07899, EC 2.3.1.16). Catalysed by acetyl-CoA acyltransferase: LH044_12915, LH044_17595, LH044_08445.

[Compounds on the reference map, across all species]
Phosphatidylcholine; (9S,13S,15Z)-12-Oxophyto-10,15-dienoate; (9Z,15Z)-(13S)-12,13-Epoxyoctadeca-9,11,15-trienoic acid; (9S,13S,15Z)-12-Oxo-10,11-dihydrophyto-15-enoate; 13(S)-HPOT; (9Z,12Z,15Z)-Octadecatrienoic acid; (-)-Jasmonic acid; 3-Hexenol; Methyl jasmonate; Stearidonic acid; Traumatic acid; Traumatin; 3-Hexenal; 12-Oxo-9(Z)-dodecenoic acid; 13(S)-HOT; (+)-7-Isojasmonic acid; (+)-7-Isomethyljasmonate; Etherolenic acid; Colnelenic acid; 9(S)-HPOT; 9-Oxononanoic acid; 3,6-Nonadienal; 9,10-EOT; 10-OPDA; 9(S)-HOT; OPC8-CoA; trans-2-Enoyl-OPC8-CoA; 3-Oxo-OPC8-CoA; OPC6-CoA; trans-2-Enoyl-OPC6-CoA; 3-Oxo-OPC6-CoA; OPC4-CoA; trans-2-Enoyl-OPC4-CoA; 3-Oxo-OPC4-CoA; (+)-7-Isojasmonic acid CoA; 2(R)-HPOT; 2(R)-HOT; Heptadecatrienal; Norlinolenic acid; Volicitin; 17-Hydroxylinolenic acid; (3Z)-Hex-3-en-1-yl acetate; 9-Hydroxy-12-oxo-10(E),15(Z)-octadecadienoic acid; 9-Hydroxy-12-oxo-15(Z)-octadecenoic acid
